L-proline degradation into L-glutamate in Parahoeflea olei

Class: Amino-acid degradation. Proteins placed by automatic annotation (unreviewed entries).

Sub-pathway: L-glutamate from L-proline
Step 2 of 2: L-glutamate gamma-semialdehyde dehydrogenase (EC 1.2.1.88); proline dehydrogenase (EC 1.5.5.2). Genes: AWJ14_08915 (A0A1C1Z0K2)
  L-glutamate 5-semialdehyde + NAD(+) + H2O = L-glutamate + NADH + 2 H(+) [RHEA:30235]
  L-proline + a quinone = (S)-1-pyrroline-5-carboxylate + a quinol + H(+) [RHEA:23784]
